L-lysine biosynthesis via DAP pathway in Secundilactobacillus similis DSM 23365 = JCM 2765

Class: Amino-acid biosynthesis. Proteins placed by automatic annotation (unreviewed entries).

Sub-pathway: (S)-tetrahydrodipicolinate from L-aspartate
Step 1 of 4: aspartate kinase (EC 2.7.2.4). Genes: FD14_GL001627 (A0A0R2EUJ8), FD14_GL000543 (A0A0R2FB97)
  L-aspartate + ATP = 4-phospho-L-aspartate + ADP [RHEA:23776]
Step 3 of 4: 4-hydroxy-tetrahydrodipicolinate synthase (EC 4.3.3.7). Genes: dapA (FD14_GL001621, A0A0R2F141)
  L-aspartate 4-semialdehyde + pyruvate = (2S,4S)-4-hydroxy-2,3,4,5-tetrahydrodipicolinate + H2O + H(+) [RHEA:34171]
Step 4 of 4: 4-hydroxy-tetrahydrodipicolinate reductase (EC 1.17.1.8). Genes: dapB (FD14_GL001620, A0A0R2F617)
  (S)-2,3,4,5-tetrahydrodipicolinate + NADP(+) + H2O = (2S,4S)-4-hydroxy-2,3,4,5-tetrahydrodipicolinate + NADPH + H(+) [RHEA:35331]
  (S)-2,3,4,5-tetrahydrodipicolinate + NAD(+) + H2O = (2S,4S)-4-hydroxy-2,3,4,5-tetrahydrodipicolinate + NADH + H(+) [RHEA:35323]

Sub-pathway: LL-2,6-diaminopimelate from (S)-tetrahydrodipicolinate (acetylase route)
Step 1 of 3: tetrahydrodipicolinate N-acetyltransferase (EC 2.3.1.89). Genes: dapH (FD14_GL001623, A0A0R2F3F9)
  (S)-2,3,4,5-tetrahydrodipicolinate + acetyl-CoA + H2O = L-2-acetamido-6-oxoheptanedioate + CoA [RHEA:13085]
Step 3 of 3: N-acetyldiaminopimelate deacetylase (EC 3.5.1.47). Genes: FD14_GL001622 (A0A0R2EWH2)
  N-acetyl-(2S,6S)-2,6-diaminopimelate + H2O = (2S,6S)-2,6-diaminopimelate + acetate [RHEA:20405]

Sub-pathway: LL-2,6-diaminopimelate from (S)-tetrahydrodipicolinate (succinylase route)
Step 3 of 3: succinyl-diaminopimelate desuccinylase (EC 3.5.1.18). Genes: FD14_GL002614 (A0A0R2EQI8), FD14_GL001854 (A0A0R2ES17), FD14_GL002350 (A0A0R2FN17)
  N-succinyl-(2S,6S)-2,6-diaminopimelate + H2O = (2S,6S)-2,6-diaminopimelate + succinate [RHEA:22608]

Sub-pathway: DL-2,6-diaminopimelate from LL-2,6-diaminopimelate
Step 1 of 1: diaminopimelate epimerase (EC 5.1.1.7). Genes: dapF (FD14_GL001628, A0A0R2F486)
  (2S,6S)-2,6-diaminopimelate = meso-2,6-diaminopimelate [RHEA:15393]

Sub-pathway: L-lysine from DL-2,6-diaminopimelate
Step 1 of 1: diaminopimelate decarboxylase (EC 4.1.1.20). Genes: lysA (FD14_GL001624, A0A0R2EU83)
  meso-2,6-diaminopimelate + H(+) = L-lysine + CO2 [RHEA:15101]
